Cytoskeleton organisation > actin and tubulin folding > CCT chaperonin folding complex > subunit epsilon (CCT5)
Eucalyptus grandis, MapMan bin assignment (PLAZA 5.0)

Identifier: 20.3.1.5
Parent bin: Cytoskeleton organisation > actin and tubulin folding > CCT chaperonin folding complex

Genes assigned to this bin (1):
- LOC104433468 (T-complex protein 1 subunit epsilon)
